Enzyme classification > EC_6 ligases
Secale cereale, MapMan bin assignment (PLAZA 5.0)

Identifier: 50.6
Parent bin: Enzyme classification
Child terms with annotated genes: Enzyme classification > EC_6 ligases > EC_6.2 ligase forming carbon-sulfur bond (7); Enzyme classification > EC_6 ligases > EC_6.3 ligase forming carbon-nitrogen bond (1); Enzyme classification > EC_6 ligases > EC_6.4 ligase forming carbon-carbon bond (1)

Enzyme classification > EC_6 ligases > EC_6.2 ligase forming carbon-sulfur bond (7):
GWHGASIY015384, GWHGASIY015386, GWHGASIY022150, GWHGASIY025507, GWHGASIY027678, GWHGASIY028580, GWHGASIY043794

Enzyme classification > EC_6 ligases > EC_6.3 ligase forming carbon-nitrogen bond (1):
GWHGASIY002583

Enzyme classification > EC_6 ligases > EC_6.4 ligase forming carbon-carbon bond (1):
- GWHGASIY043541
